Pathway: Methane metabolism - Paenibacillus protaetiae
KEGG pathway pprt00680
Organism: Paenibacillus protaetiae (Prokaryotes > Bacteria > Bacilli > Paenibacillus)
Projected from a reference pathway through KEGG orthologs, so not all of it need apply to this organism.
Class: Metabolism > Energy metabolism

Methane is metabolized principally by methanotrophs and methanogens in the global carbon cycle. Methanotrophs consume methane as the only source of carbon, while methanogens produce methane as a metabolic byproduct. Methylotrophs, which are microorganisms that can obtain energy for growth by oxidizing one-carbon compounds, such as methanol and methane, are situated between methanotrophs and methanogens. Methanogens can obtain energy for growth by converting a limited number of substrates to methane under anaerobic conditions. Three types of methanogenic pathways are known: CO2 to methane, methanol to methane, and acetate to methane. Methanogens use 2-mercaptoethanesulfonate (CoM; coenzyme M) as the terminal methyl carrier in methanogenesis and have four enzymes for CoM biosynthesis. Coenzyme B-Coenzyme M heterodisulfide reductase (Hdr), requiring for the final reaction steps of methanogenic pathway, is divided into two types: cytoplasmic HdrABC in most methanogens and membrane-bound HdrED in Methanosarcina species. In methanotrophs and methyltrophs methane is oxidized to form formaldehyde, which is at the diverging point for further oxidation to CO2 for energy source and assimilation for biosynthesis. There are three pathways that convert formaldehyde to C2 or C3 compounds: serine pathway, ribulose monophosphate pathway, and xylulose monophosphate pathway. The first two pathways are found in prokaryotes and the third is found in yeast. As a special case of methylotrophs, various amines can be used as carbon sources in trimethylamine metabolism.

[Formaldehyde assimilation, ribulose monophosphate pathway (module M00345, complete in this genome)]
Step 1: D-Ribulose 5-phosphate + Formaldehyde <=> D-arabino-Hex-3-ulose 6-phosphate (R05338, EC 4.1.2.43). Catalysed by 3-hexulose-6-phosphate synthase: hxlA (ET464_10965).
Step 2: D-arabino-Hex-3-ulose 6-phosphate <=> D-Fructose 6-phosphate (R05339, EC 5.3.1.27). Catalysed by 6-phospho-3-hexuloisomerase: hxlB (ET464_10970).
Step 3: D-Fructose 6-phosphate => D-Fructose 1,6-bisphosphate. ATP + D-Fructose 6-phosphate <=> ADP + D-Fructose 1,6-bisphosphate (R00756, EC 2.7.1.11). Catalysed by 6-phosphofructokinase 1: pfkA (ET464_08320).
Step 4: D-Fructose 1,6-bisphosphate <=> D-Glyceraldehyde 3-phosphate. D-Fructose 1,6-bisphosphate <=> Glycerone phosphate + D-Glyceraldehyde 3-phosphate (R01068, EC 4.1.2.13). Catalysed by fructose-bisphosphate aldolase, class I: ET464_09040; fructose-bisphosphate aldolase, class II: fba (ET464_14095).

[Serine biosynthesis, glycerate-3P => serine (module M00020, complete in this genome)]
Step 1: 3-Phospho-D-glycerate => 3-Phosphonooxypyruvate. 3-Phospho-D-glycerate + NAD+ <=> 3-Phosphonooxypyruvate + NADH + H+ (R01513, EC 1.1.1.95). Catalysed by D-3-phosphoglycerate dehydrogenase / 2-oxoglutarate reductase: ET464_07065.
Step 2: 3-Phosphonooxypyruvate => O-Phospho-L-serine. O-Phospho-L-serine + 2-Oxoglutarate <=> 3-Phosphonooxypyruvate + L-Glutamate (R04173, EC 2.6.1.52). Catalysed by phosphoserine aminotransferase: serC (ET464_00080).
Step 3: O-Phospho-L-serine => L-Serine. O-Phospho-L-serine + H2O <=> L-Serine + Orthophosphate (R00582, EC 3.1.3.3). Catalysed by phosphoserine phosphatase: ET464_06235.

[Further reactions]
* Glycine => L-Serine. 5,10-Methylenetetrahydrofolate + Glycine + H2O <=> Tetrahydrofolate + L-Serine (R00945, EC 2.1.2.1). Catalysed by glycine hydroxymethyltransferase: ET464_16230.
* 2-Phospho-D-glycerate <=> Phosphoenolpyruvate. 2-Phospho-D-glycerate <=> Phosphoenolpyruvate + H2O (R00658, EC 4.2.1.11). Catalysed by enolase 1/2/3: ET464_13820.
* Phosphoenolpyruvate => Oxaloacetate. Orthophosphate + Oxaloacetate <=> H2O + Phosphoenolpyruvate + CO2 (R00345, EC 4.1.1.31). Catalysed by phosphoenolpyruvate carboxylase: ET464_17455.
* Oxaloacetate => (S)-Malate. (S)-Malate + NAD+ <=> Oxaloacetate + NADH + H+ (R00342, EC 1.1.1.37). Catalysed by malate dehydrogenase: mdh (ET464_00665).
* Acetate <=> Acetyl phosphate. ATP + Acetate <=> ADP + Acetyl phosphate (R00315, EC 2.7.2.1). Catalysed by acetate kinase: ET464_06660.
* Acetate <=> Acetyl-CoA. ATP + Acetate + CoA <=> AMP + Diphosphate + Acetyl-CoA (R00235, EC 6.2.1.1). Catalysed by acetyl-CoA synthetase: ET464_05535, acsA (ET464_02920).
* (2R)-O-Phospho-3-sulfolactate => (2R)-3-Sulfolactate. (2R)-O-Phospho-3-sulfolactate + H2O <=> (2R)-3-Sulfolactate + Orthophosphate (R05789, EC 3.1.3.71). Catalysed by 2-phosphosulfolactate phosphatase: ET464_07420.
* (2R)-3-Sulfolactate => 3-Sulfopyruvate. (2R)-3-Sulfolactate + NAD+ <=> 3-Sulfopyruvate + NADH + H+ (R07136, EC 1.1.1.37). Catalysed by malate dehydrogenase: mdh.
* D-Fructose 1,6-bisphosphate => D-Fructose 6-phosphate. D-Fructose 1,6-bisphosphate + H2O <=> D-Fructose 6-phosphate + Orthophosphate (R00762, EC 3.1.3.11). Catalysed by fructose-1,6-bisphosphatase II: glpX (ET464_10505).
* L-Serine => 5,10-Methylenetetrahydromethanopterin. L-Serine + 5,6,7,8-Tetrahydromethanopterin <=> 5,10-Methylenetetrahydromethanopterin + Glycine + H2O (R09099, EC 2.1.2.1). Catalysed by glycine hydroxymethyltransferase: ET464_16230.
* 2-Phospho-D-glycerate <=> 3-Phospho-D-glycerate (R01518, EC 5.4.2.11, 5.4.2.12). Catalysed by 2,3-bisphosphoglycerate-dependent phosphoglycerate mutase: ET464_05470, ET464_11835; 2,3-bisphosphoglycerate-independent phosphoglycerate mutase: ET464_13825; 2,3-bisphosphoglycerate-dependent phosphoglycerate mutase: ET464_06805, ET464_01900.

[Compounds on the reference map, across all species]
CO2; Pyruvate; Acetyl-CoA; Acetate; Oxaloacetate; Glycine; Glyoxylate; Formate; L-Serine; Formaldehyde; Phosphoenolpyruvate; L-Tyrosine; D-Fructose 6-phosphate; Tetrahydrofolate; Glycerone phosphate; D-Glyceraldehyde 3-phosphate; Methanol; 5,10-Methylenetetrahydrofolate; (S)-Malate; Hydroxypyruvate; Glycerone; 3-Phospho-D-glycerate; D-Ribulose 5-phosphate; Methylamine; Acetyl phosphate; D-Xylulose 5-phosphate; CO; D-Glycerate; 2-Oxoadipate; D-Fructose 1,6-bisphosphate; Tyramine; Dimethylamine; Trimethylamine; Sulfoacetaldehyde; 2-Phospho-D-glycerate; Methanofuran; Coenzyme F420; Formylmethanofuran; O-Phospho-L-serine; S-Formylglutathione; N-Methyl-L-glutamate; Reduced coenzyme F420; Trimethylamine N-oxide; 5,6,7,8-Tetrahydromethanopterin; 5-Formyl-5,6,7,8-tetrahydromethanopterin; Methane; 3-Phosphonooxypyruvate; Coenzyme M; 2-(Methylthio)ethanesulfonate; 5,10-Methenyltetrahydromethanopterin; L-Malyl-CoA; 5,10-Methylenetetrahydromethanopterin; 5-Methyl-5,6,7,8-tetrahydromethanopterin; Coenzyme B; 5-Amino-6-(1-D-ribitylamino)uracil; Coenzyme M 7-mercaptoheptanoylthreonine-phosphate heterodisulfide; 3-Sulfopyruvate; D-arabino-Hex-3-ulose 6-phosphate; (2R)-O-Phospho-3-sulfolactate; (2R)-3-Sulfolactate; S-(Hydroxymethyl)glutathione; (R)-(Homo)2-citrate; 2-Oxopimelate; 2-Oxosuberate; 7-Oxoheptanoic acid; 7-Mercaptoheptanoic acid; 7-Mercaptoheptanoylthreonine; (-)-threo-Iso(homo)2-citrate; (R)-(Homo)3-citrate; (-)-threo-Iso(homo)3-citrate; 5-Methyl-H4SPT; Tetrahydrosarcinapterin; Coenzyme F420-3; Coenzyme F420-1; Coenzyme F420-0; 7,8-Didemethyl-8-hydroxy-5-deazariboflavin; (2S)-Lactyl-2-diphospho-5'-guanosine; (2S)-2-Phospholactate; cis-(Homo)2-aconitate; cis-(Homo)3-aconitate; gamma-Glutamyltyramine; (5-Formylfuran-3-yl)methyl phosphate; [5-(Aminomethyl)furan-3-yl]methyl phosphate; [5-(Aminomethyl)furan-3-yl]methyl diphosphate; (4-{4-[2-(gamma-L-Glutamylamino)ethyl]phenoxymethyl}furan-2-yl)methanamine; 5-Amino-5-(4-hydroxybenzyl)-6-(D-ribitylimino)-5,6-dihydrouracil; Dehydro coenzyme F420-0; Enolpyruvoyl-2-diphospho-5'-guanosine

[Modules complete in this genome]
* Serine biosynthesis, glycerate-3P => serine (M00020)
* Formaldehyde assimilation, ribulose monophosphate pathway (M00345)

[Related pathways]
* Glycolysis / Gluconeogenesis; Pentose phosphate pathway; Glycine, serine and threonine metabolism; Lysine biosynthesis; Glyoxylate and dicarboxylate metabolism; Riboflavin metabolism; Folate biosynthesis; Nitrogen metabolism; Sulfur metabolism
